One subsystem of Hypericibacter-adhaerens (paromita98/RECONSTRUCTION-OF-GENOME-SCALE-METABOLIC-MODEL), a genome-scale metabolic model of Hypericibacter adhaerens: 3 reactions and 1 gene.

- ATP + D-Fructose -> H+ + ADP + D-fructose-6-phosphate in the cytosol. ATP:D-fructose 6-phosphotransferase (EC 2.7.1.4), encoded by NZ_CP042582_1_3457847_3458761.
- ATP + D-Fructose -> H+ + ADP + 6-O-phosphonato-beta-D-fructofuranose in the cytosol. ATP:D-fructose 6-phosphotransferase (EC 2.7.1.4), encoded by NZ_CP042582_1_3457847_3458761.
- ATP + FRUCTOSE -> H+ + ADP + 6-O-phosphonato-beta-D-fructofuranose in the cytosol. ATP:D-fructose 6-phosphotransferase (EC 2.7.1.4), encoded by NZ_CP042582_1_3457847_3458761.

Subsystem: sucrose degradation I (sucrose phosphotransferase)